# DNA replication - Encephalitozoon cuniculi
KEGG pathway ecu03030
Organism: Encephalitozoon cuniculi (Eukaryotes > Fungi > Fungi incertae sedis > Microsporidia)
Derived from the reference map by orthology, which does not show that the pathway is active here.
Class: Genetic Information Processing > Replication and repair

A complex network of interacting proteins and enzymes is required for DNA replication. Generally, DNA replication follows a multistep enzymatic pathway. At the DNA replication fork, a DNA helicase (DnaB or MCM complex) precedes the DNA synthetic machinery and unwinds the duplex parental DNA in cooperation with the SSB or RPA. On the leading strand, replication occurs continuously in a 5 to 3 direction, whereas on the lagging strand, DNA replication occurs discontinuously by synthesis and joining of short Okazaki fragments. In prokaryotes, the leading strand replication apparatus consists of a DNA polymerase (pol III core), a sliding clamp (beta), and a clamp loader (gamma delta complex). The DNA primase (DnaG) is needed to form RNA primers. Normally, during replication of the lagging-strand DNA template, an RNA primer is removed either by an RNase H or by the 5 to 3 exonuclease activity of DNA pol I, and the DNA ligase joins the Okazaki fragments. In eukaryotes, three DNA polymerases (alpha, delta, and epsilon) have been identified. DNA primase forms a permanent complex with DNA polymerase alpha. PCNA and RFC function as a clamp and a clamp loader. FEN 1 and RNase H1 remove the RNA from the Okazaki fragments and DNA ligase I joins the DNA.

[Genes]
ECU10_0600: uncharacterized protein [K07466]
ECU05_1030: uncharacterized protein [K04802]
ECU03_1080: uncharacterized protein [K04799; EC 3.1.-.-]
ECU02_1220: uncharacterized protein [K10747; EC 6.5.1.1, 6.5.1.6, 6.5.1.7]
ECU05_0990: uncharacterized protein [K02320; EC 2.7.7.7]
ECU10_1080: uncharacterized protein [K02321]
ECU08_0630: uncharacterized protein [K02684; EC 2.7.7.102]
ECU05_1210: uncharacterized protein [K02685]
ECU09_0430: uncharacterized protein [K02327; EC 2.7.7.7]
ECU09_0770: uncharacterized protein [K02328]
ECU10_1210: uncharacterized protein [K02324; EC 2.7.7.7]
ECU05_0330: uncharacterized protein [K02325; EC 2.7.7.7]
ECU04_0850: uncharacterized protein [K02540; EC 5.6.2.3]
ECU08_0290: uncharacterized protein [K02541; EC 5.6.2.3]
ECU02_1150: uncharacterized protein [K02212; EC 5.6.2.3]
ECU06_0340: uncharacterized protein [K02209; EC 5.6.2.3]
ECU05_0780: uncharacterized protein [K02542; EC 5.6.2.3]
ECU09_1360: uncharacterized protein [K02210; EC 5.6.2.3]
ECU06_0360: uncharacterized protein [K10739]
ECU05_1530: uncharacterized protein [K10754]
ECU09_1330: uncharacterized protein [K10755]
ECU02_0680: uncharacterized protein [K10755]
ECU10_0780i: replication factor C subunit 5 [K10756]
ECU02_0290: uncharacterized protein [K10756]
ECU03_0670: ribonuclease H2 catalytic subunit RNH201 [K10743; EC 3.1.26.4]
